Organism: Pseudothioclava arenosa. Proteins placed by automatic annotation (unreviewed entries).

Member: apolipoprotein N-acyltransferase (EC 2.3.1.269). Genes: lnt (CLN94_02730, A0A2A4CS65)
  N-terminal S-1,2-diacyl-sn-glyceryl-L-cysteinyl-[lipoprotein] + a glycerophospholipid = N-acyl-S-1,2-diacyl-sn-glyceryl-L-cysteinyl-[lipoprotein] + a 2-acyl-sn-glycero-3-phospholipid + H(+) [RHEA:48228]

Pathway: lipoprotein biosynthesis (N-acyl transfer) (protein modification) in Pseudothioclava arenosa.
